Pathway: Carbon fixation in photosynthetic organisms - Thermocrinis ruber
KEGG pathway trd00710
Organism: Thermocrinis ruber (Prokaryotes > Bacteria > Aquificota > Thermocrinis)
Derived from the reference map by orthology, which does not show that the pathway is active here.
Class: Metabolism > Energy metabolism

## Reductive pentose phosphate cycle (Calvin cycle) (module M00165, partly present)
1. CO2 + D-Ribulose 1,5-bisphosphate => 3-Phospho-D-glycerate. Reaction R00024. No gene is listed for this step.
2. 3-Phospho-D-glycerate => 3-Phospho-D-glyceroyl phosphate. ATP + 3-Phospho-D-glycerate <=> ADP + 3-Phospho-D-glyceroyl phosphate (R01512, EC 2.7.2.3). Catalysed by phosphoglycerate kinase: pgk (THERU_07030).
3. 3-Phospho-D-glyceroyl phosphate => D-Glyceraldehyde 3-phosphate. D-Glyceraldehyde 3-phosphate + Orthophosphate + NAD+ <=> 3-Phospho-D-glyceroyl phosphate + NADH + H+ (R01061, EC 1.2.1.12). Catalysed by glyceraldehyde 3-phosphate dehydrogenase (phosphorylating): gapA (THERU_02805).
4. D-Glyceraldehyde 3-phosphate <=> Glycerone phosphate (R01015, EC 5.3.1.1). Catalysed by triosephosphate isomerase (TIM): tpiA (THERU_02560).
5. D-Glyceraldehyde 3-phosphate + Glycerone phosphate => D-Fructose 1,6-bisphosphate. Reaction R01068. No gene is listed for this step.
6. D-Fructose 1,6-bisphosphate => D-Fructose 6-phosphate. Reaction R00762. No gene is listed for this step.
7. D-Fructose 6-phosphate + D-Glyceraldehyde 3-phosphate <=> D-Erythrose 4-phosphate + D-Xylulose 5-phosphate (R01067, EC 2.2.1.1). Catalysed by transketolase: THERU_07515.
8. D-Erythrose 4-phosphate + Glycerone phosphate => Sedoheptulose 1,7-bisphosphate. Reaction R01829. No gene is listed for this step.
9. From the product of step 7: D-Erythrose 4-phosphate + D-Fructose 6-phosphate => Sedoheptulose 7-phosphate + D-Glyceraldehyde 3-phosphate. Sedoheptulose 7-phosphate + D-Glyceraldehyde 3-phosphate <=> D-Erythrose 4-phosphate + D-Fructose 6-phosphate (R08575, EC 2.2.1.2). Catalysed by transaldolase: THERU_06930.
10. From the product of step 8: Sedoheptulose 1,7-bisphosphate => Sedoheptulose 7-phosphate. Reaction R01845. No gene is listed for this step.
11. Sedoheptulose 7-phosphate + D-Glyceraldehyde 3-phosphate <=> D-Ribose 5-phosphate + D-Xylulose 5-phosphate (R01641, EC 2.2.1.1). Catalysed by transketolase: THERU_07515.
12. D-Ribose 5-phosphate <=> D-Ribulose 5-phosphate (R01056, EC 5.3.1.6). Catalysed by ribose 5-phosphate isomerase B: THERU_03680.
13. From the product of step 11: D-Xylulose 5-phosphate => D-Ribulose 5-phosphate. D-Ribulose 5-phosphate <=> D-Xylulose 5-phosphate (R01529, EC 5.1.3.1). Catalysed by ribulose-phosphate 3-epimerase: THERU_00510.
14. D-Ribulose 5-phosphate => D-Ribulose 1,5-bisphosphate. Reaction R01523. No gene is listed for this step.

## Further reactions
* Oxaloacetate => (S)-Malate. (S)-Malate + NAD+ <=> Oxaloacetate + NADH + H+ (R00342, EC 1.1.1.37). Catalysed by malate dehydrogenase: THERU_05285.
